Organism: Micrococcus cohnii. Proteins placed by automatic annotation (unreviewed entries).

Member: ribonucleoside-diphosphate reductase (EC 1.17.4.1). Genes: HDA30_000638 (A0A7W7GN20), HDA30_000639 (A0A7W7GN39)
  a 2'-deoxyribonucleoside 5'-diphosphate + [thioredoxin]-disulfide + H2O = a ribonucleoside 5'-diphosphate + [thioredoxin]-dithiol [RHEA:23252]

Pathway: DNA replication (genetic information processing) in Micrococcus cohnii.
